Peptidoglycan biosynthesis in Cellulosimicrobium cellulans F16

Class: Cell wall biogenesis. Proteins placed by automatic annotation (unreviewed entries).

Member: D-alanine--D-alanine ligase (EC 6.3.2.4). Genes: ddl (M768_16345, A0A0M0F4E0), ddl (M768_10005, A0A0M0F6Q6)
  2 D-alanine + ATP = D-alanyl-D-alanine + ADP + phosphate + H(+) [RHEA:11224]
Member: UDP-N-acetylmuramate dehydrogenase (EC 1.3.1.98). Genes: murB (M768_04990, A0A0M0FCL6)
  UDP-N-acetyl-alpha-D-muramate + NADP(+) = UDP-N-acetyl-3-O-(1-carboxyvinyl)-alpha-D-glucosamine + NADPH + H(+) [RHEA:12248]
Member: glutamate racemase (EC 5.1.1.3). Genes: murI (M768_13565, A0A0M0F4M9)
  L-glutamate = D-glutamate [RHEA:12813]
Member: UDP-N-acetylmuramoyl-L-alanine--D-glutamate ligase (EC 6.3.2.9). Genes: murD (M768_17945, A0A0M0F2Y0)
  UDP-N-acetyl-alpha-D-muramoyl-L-alanine + D-glutamate + ATP = UDP-N-acetyl-alpha-D-muramoyl-L-alanyl-D-glutamate + ADP + phosphate + H(+) [RHEA:16429]
Member: UDP-N-acetylglucosamine 1-carboxyvinyltransferase (EC 2.5.1.7). Genes: murA (M768_16290, A0A0M0F371)
  phosphoenolpyruvate + UDP-N-acetyl-alpha-D-glucosamine = UDP-N-acetyl-3-O-(1-carboxyvinyl)-alpha-D-glucosamine + phosphate [RHEA:18681]
Member: UDP-N-acetylmuramate--L-alanine ligase (EC 6.3.2.8). Genes: murC (M768_17960, A0A0M0F3W8)
  UDP-N-acetyl-alpha-D-muramate + L-alanine + ATP = UDP-N-acetyl-alpha-D-muramoyl-L-alanine + ADP + phosphate + H(+) [RHEA:23372]
Member: UDP-N-acetylmuramoyl-tripeptide--D-alanyl-D-alanine ligase (EC 6.3.2.10). Genes: murF (M768_17935, A0A0M0F3W3)
  D-alanyl-D-alanine + UDP-N-acetyl-alpha-D-muramoyl-L-alanyl-gamma-D-glutamyl-meso-2,6-diaminopimelate + ATP = UDP-N-acetyl-alpha-D-muramoyl-L-alanyl-gamma-D-glutamyl-meso-2,6-diaminopimeloyl-D-alanyl-D-alanine + ADP + phosphate + H(+) [RHEA:28374]
Member: phospho-N-acetylmuramoyl-pentapeptide-transferase (EC 2.7.8.13). Genes: mraY (M768_17940, A0A0M0F379)
  UDP-N-acetyl-alpha-D-muramoyl-L-alanyl-gamma-D-glutamyl-meso-2,6-diaminopimeloyl-D-alanyl-D-alanine + di-trans,octa-cis-undecaprenyl phosphate = di-trans,octa-cis-undecaprenyl diphospho-N-acetyl-alpha-D-muramoyl-L-alanyl-D-glutamyl-meso-2,6-diaminopimeloyl-D-alanyl-D-alanine + UMP [RHEA:28386]
Member: undecaprenyldiphospho-muramoylpentapeptide beta-N-acetylglucosaminyltransferase (EC 2.4.1.227). Genes: murG (M768_17955, A0A0M0F2Q1)
  di-trans,octa-cis-undecaprenyl diphospho-N-acetyl-alpha-D-muramoyl-L-alanyl-D-glutamyl-meso-2,6-diaminopimeloyl-D-alanyl-D-alanine + UDP-N-acetyl-alpha-D-glucosamine = di-trans,octa-cis-undecaprenyl diphospho-[N-acetyl-alpha-D-glucosaminyl-(1->4)]-N-acetyl-alpha-D-muramoyl-L-alanyl-D-glutamyl-meso-2,6-diaminopimeloyl-D-alanyl-D-alanine + UDP + H(+) [RHEA:31227]
Other members. Genes: murE (M768_17930, A0A0M0F2P7), M768_04995 (A0A0M0FCI2)
